A KEGG organism pathway
Organism: Amphiura filiformis (Eukaryotes > Animals > other Deuterostomes > Echinoderms)
Genes are placed on KEGG's reference pathway by orthology. The organism may not use every step.
Only part of this genome's gene assignments is listed here.

Genes:
  140154060: DNA polymerase lambda [K03512; EC 2.7.7.7, 4.2.99.-]
  140163014: DNA polymerase mu [K03513; EC 2.7.7.7]
  140146239: flap endonuclease-1 [K04799; EC 3.1.-.-]
  140163435: DNA-dependent protein kinase catalytic subunit [K06642; EC 2.7.11.1]
  140155874: DNA ligase 4 [K10777; EC 6.5.1.1]
  140164807: double-strand break repair protein MRE11-like isoform X1 [K10865]
  140164808: DNA repair protein RAD50.L-like [K10866; EC 3.6.-.-]
  140168010: ATP-dependent DNA helicase 2 subunit 1 [K10884]
  140158857: ATP-dependent DNA helicase 2 subunit 2 [K10885]
  140139440: DNA-repair protein XRCC4 [K10886]
  140158869: DNA cross-link repair 1C protein [K10887; EC 3.1.-.-]
  140150277: non-homologous end-joining factor 1 [K10980]

Name of this pathway: Non-homologous end-joining - Amphiura filiformis
KEGG pathway afil03450
Class: Genetic Information Processing > Replication and repair
